Organism: Oryza sativa Kitaake
Source: MapMan bin assignment (PLAZA 5.0)

Genes assigned to this bin (2):
- OsKitaake02g064200
- OsKitaake03g222300

MapMan bin: External stimuli response > temperature > heat response > organellar chaperone (Clp-p/Clp-m)
Identifier: 26.4.2.4
Parent bin: External stimuli response > temperature > heat response
